EMBL GEMs Couchioplanes caeruleus subsp caeruleus DSM 43634: Tyrosine, Tryptophan, and Phenylalanine Metabolism
Organism: Couchioplanes caeruleus subsp caeruleus DSM 43634
19 reactions and 22 genes.
The model file names no subsystems; reactions are grouped by the subsystem or pathway that their identifiers have in BiGG, VMH, KEGG or MetaCyc, so a group may be only a fragment of its pathway.

1. 3-deoxy-D-arabino-heptulosonate 7-phosphate synthetase (DDPA), EC 2.5.1.54
   D-Erythrose 4-phosphate + H2O + Phosphoenolpyruvate => 2-Dehydro-3-deoxy-D-arabino-heptonate 7-phosphate + Phosphate  (cytosol)
   Genes: WP_071806690.1 or WP_071808461.1

2. 3-dehydroquinate synthase (DHQS), EC 4.2.3.4
   2-Dehydro-3-deoxy-D-arabino-heptonate 7-phosphate => 3-Dehydroquinate + Phosphate  (cytosol)
   Genes: WP_071807757.1

3. 3-dehydroquinate dehydratase, irreversible (DHQTi), EC 4.2.1.10
   3-Dehydroquinate => 3-Dehydroshikimate + H2O  (cytosol)
   Genes: WP_071807758.1

4. Shikimate dehydrogenase (SHK3Dr), EC 1.1.1.282
   3-Dehydroshikimate + H+ + Nicotinamide adenine dinucleotide phosphate - reduced <=> Nicotinamide adenine dinucleotide phosphate + Shikimate  (cytosol)

5. Shikimate kinase (SHKK), EC 2.7.1.71
   ATP + Shikimate => ADP + H+ + Shikimate 5-phosphate  (cytosol)
   Genes: WP_071807755.1

6. 3-phosphoshikimate 1-carboxyvinyltransferase (PSCVT), EC 2.5.1.19
   Phosphoenolpyruvate + Shikimate 5-phosphate <=> 5-O-(1-Carboxyvinyl)-3-phosphoshikimate + Phosphate  (cytosol)
   Genes: WP_071808675.1

7. Chorismate synthase (CHORS), EC 4.2.3.5
   5-O-(1-Carboxyvinyl)-3-phosphoshikimate => Chorismate + Phosphate  (cytosol)
   Genes: WP_071807754.1

8. Anthranilate synthase (ANS), EC 4.1.3.27
   Chorismate + L-Glutamine => Anthranilate + L-Glutamate + H+ + Pyruvate  (cytosol)
   Genes: WP_071806172.1 or WP_071809058.1

9. Anthranilate phosphoribosyltransferase (ANPRT), EC 2.4.2.18
   Anthranilate + 5-Phospho-alpha-D-ribose 1-diphosphate => Diphosphate + N-(5-Phospho-D-ribosyl)anthranilate  (cytosol)
   Genes: WP_071809353.1

10. Phosphoribosylanthranilate isomerase (irreversible) (PRAIi), EC 5.3.1.24
   N-(5-Phospho-D-ribosyl)anthranilate => 1-(2-Carboxyphenylamino)-1-deoxy-D-ribulose 5-phosphate  (cytosol)
   Genes: WP_071806153.1

11. Indole-3-glycerol-phosphate synthase (IGPS), EC 4.1.1.48
   1-(2-Carboxyphenylamino)-1-deoxy-D-ribulose 5-phosphate + H+ => C'-(3-Indolyl)-glycerol 3-phosphate + CO2 + H2O  (cytosol)
   Genes: WP_071806175.1

12. Tryptophan synthase (indoleglycerol phosphate) (TRPS1), EC 4.2.1.20
   C'-(3-Indolyl)-glycerol 3-phosphate + L-Serine => Glyceraldehyde 3-phosphate + H2O + L-Tryptophan  (cytosol)
   Genes: WP_071806176.1 and WP_071806177.1

13. Tryptophan synthase (indoleglycerol phosphate) (TRPS3), EC 4.2.1.20
   C'-(3-Indolyl)-glycerol 3-phosphate => Glyceraldehyde 3-phosphate + Indole  (cytosol)
   Genes: WP_071806176.1 and WP_071806177.1

14. Tryptophan synthase (indole) (TRPS2), EC 4.2.1.20
   Indole + L-Serine => H2O + L-Tryptophan  (cytosol)
   Genes: WP_071806176.1 and WP_071806177.1

15. Phenylalanine transaminase (PHETA1), EC 2.6.1.9
   2-Oxoglutarate + L-Phenylalanine <=> L-Glutamate + Phenylpyruvate  (cytosol)
   Genes: WP_071802826.1 or WP_071803748.1 or WP_071804833.1 or WP_071806158.1 or WP_071807309.1 or WP_071810096.1

16. Tyrosine transaminase (TYRTA), EC 2.6.1.1, 2.6.1.5, 2.6.1.57
   2-Oxoglutarate + L-Tyrosine <=> 3-(4-Hydroxyphenyl)pyruvate + L-Glutamate  (cytosol)
   Genes: WP_071802826.1 or WP_071803748.1 or WP_071804833.1 or WP_071806158.1 or WP_071807309.1

17. Chorismate mutase (CHORM), EC 5.4.99.5
   Chorismate => Prephenate  (cytosol)

18. Prephenate dehydrogenase (PPND), EC 1.3.1.12
   Nicotinamide adenine dinucleotide + Prephenate => 3-(4-Hydroxyphenyl)pyruvate + CO2 + Nicotinamide adenine dinucleotide - reduced  (cytosol)
   Genes: WP_071809815.1

19. Prephenate dehydratase (PPNDH), EC 4.2.1.91
   H+ + Prephenate => CO2 + H2O + Phenylpyruvate  (cytosol)
   Genes: WP_071805557.1